# Selenocompound metabolism - Paramagnetospirillum magneticum
KEGG pathway mag00450
Organism: Paramagnetospirillum magneticum (Prokaryotes > Bacteria > Alphaproteobacteria > Paramagnetospirillum)
Derived from the reference map by orthology, which does not show that the pathway is active here.
Class: Metabolism > Metabolism of other amino acids

[Reactions]
  L-Selenocysteine => L-Alanine + Hydrogen selenide. L-Selenocysteine + Reduced acceptor <=> Hydrogen selenide + L-Alanine + Acceptor (R03599, EC 4.4.1.16). Catalysed by cysteine desulfurase / selenocysteine lyase: amb1849, amb2879.
  Selenate => Adenylyl selenate. ATP + Selenate <=> Diphosphate + Adenylyl selenate (R04929, EC 2.7.7.4). Catalysed by bifunctional enzyme CysN/CysC: amb2212; sulfate adenylyltransferase subunit 2: amb2211.
  L-Selenocystathionine => Selenohomocysteine. L-Selenocystathionine + H2O <=> Selenohomocysteine + Ammonia + Pyruvate (R04941, EC 4.4.1.13). Catalysed by cysteine-S-conjugate beta-lyase: amb1294.
  Selenohomocysteine => L-Selenomethionine. Selenohomocysteine + 5-Methyltetrahydropteroyltri-L-glutamate <=> L-Selenomethionine + Tetrahydropteroyltri-L-glutamate (R09365, EC 2.1.1.13). Catalysed by 5-methyltetrahydrofolate--homocysteine methyltransferase: amb0429.
  L-Selenomethionine => Selenomethionyl-tRNA(Met). ATP + L-Selenomethionine + tRNA(Met) <=> AMP + Diphosphate + Selenomethionyl-tRNA(Met) (R04773, EC 6.1.1.10). Catalysed by methionyl-tRNA synthetase: amb2448.
  Selenite => Hydrogen selenide. Hydrogen selenide + 3 NADP+ + 3 H2O <=> Selenite + 3 NADPH + 5 H+ (R03596, EC 1.8.1.9). Catalysed by thioredoxin reductase (NADPH): amb0663, amb3892.
  Methylselenic acid => Methaneselenol. 2 NADPH + 2 H+ + Methylselenic acid <=> 2 NADP+ + 2 H2O + Methaneselenol (R09372, EC 1.8.1.9). Catalysed by thioredoxin reductase (NADPH): amb0663, amb3892.
